Organism: Pisum sativum
Source: MapMan bin assignment (PLAZA 5.0)

Genes assigned to this bin (1):
- Psat1g000520

MapMan bin: Nucleotide metabolism > deoxynucleotides > salvage pathway > multisubstrate deoxyribonucleoside kinase (TK2)
Identifier: 6.3.2.2
Parent bin: Nucleotide metabolism > deoxynucleotides > salvage pathway
